Organism: Utricularia gibba
Source: MapMan bin assignment (PLAZA 5.0)

Genes assigned to this bin (1):
- unitig_8.g3431

MapMan bin: Vesicle trafficking > post-Golgi trafficking > clathrin coated vesicle (CCV) machinery > AP-3 cargo adaptor complex > small subunit sigma (AP3S)
Identifier: 22.3.1.4.4
Parent bin: Vesicle trafficking > post-Golgi trafficking > clathrin coated vesicle (CCV) machinery > AP-3 cargo adaptor complex
